Solute transport > carrier-mediated transport
Utricularia gibba, MapMan bin assignment (PLAZA 5.0)

Identifier: 24.2
Parent bin: Solute transport
Child terms with annotated genes: Solute transport > carrier-mediated transport > DMT superfamily (103); Solute transport > carrier-mediated transport > OPT family (21); Solute transport > carrier-mediated transport > ZIP family (13); Solute transport > carrier-mediated transport > VIT family (7); Solute transport > carrier-mediated transport > solute transporter (MTCC) (67); Solute transport > carrier-mediated transport > maltose transporter (MEX) (1); Solute transport > carrier-mediated transport > anion channel / anion:proton antiporter (CLC) (6); Solute transport > carrier-mediated transport > nucleoside transporter (ENT) (4); Solute transport > carrier-mediated transport > phosphate transporter (PHT2) (1); Solute transport > carrier-mediated transport > glycerate:glycolate transporter (PLGG1) (1); Solute transport > carrier-mediated transport > potassium/sodium cation transporter (HKT) (6); Solute transport > carrier-mediated transport > MFS superfamily (149); Solute transport > carrier-mediated transport > manganese/calcium cation transporter (BICAT) (5); Solute transport > carrier-mediated transport > fatty acid transporter (FAX) (2); Solute transport > carrier-mediated transport > MPC pyruvate carrier complex (3); Solute transport > carrier-mediated transport > plastidial nitrite transporter (NITR2) (2); Solute transport > carrier-mediated transport > plastidial iron permease (PIC1) (2); Solute transport > carrier-mediated transport > choline transporter (CHER/CTL1) (1); Solute transport > carrier-mediated transport > APC superfamily (92); Solute transport > carrier-mediated transport > MOP superfamily (47); Solute transport > carrier-mediated transport > BART superfamily (19); Solute transport > carrier-mediated transport > TOC superfamily (24); Solute transport > carrier-mediated transport > IT superfamily (10); Solute transport > carrier-mediated transport > CPA superfamily (24); Solute transport > carrier-mediated transport > CDF superfamily (21)

Solute transport > carrier-mediated transport > DMT superfamily (103):
unitig_0.g1289, unitig_0.g2073, unitig_0.g2165, unitig_0.g2188, unitig_0.g2770, unitig_0.g2861, unitig_0.g796, unitig_0.g903, unitig_0.g950, unitig_16.g32859, unitig_17.g29371, unitig_18.g30045, unitig_21.g20187, unitig_21.g20210, unitig_22.g5476, unitig_22.g6190, unitig_22.g6735, unitig_22.g6827, unitig_26.g10035, unitig_26.g10095, unitig_26.g10288, unitig_26.g10312, unitig_26.g10602, unitig_26.g8863, unitig_26.g9684,
unitig_26.g9961, unitig_27.g25137, unitig_27.g25282, unitig_32.g10697, unitig_32.g10836, unitig_32.g11114, unitig_32.g11116, unitig_32.g11635, unitig_32.g11658, unitig_37.g12214, unitig_37.g12247, unitig_37.g12248, unitig_37.g12249, unitig_37.g12708, unitig_37.g12902, unitig_42.g32308, unitig_46.g18127, unitig_46.g18440, unitig_46.g18529, unitig_46.g18555, unitig_52.g17270, unitig_52.g17447, unitig_52.g17449, unitig_578.g16083, unitig_578.g16103,
unitig_578.g16564, unitig_60.g25659, unitig_60.g25800, unitig_61.g26087, unitig_61.g26402, unitig_62.g23696, unitig_62.g23923, unitig_62.g23937, unitig_699.g19071, unitig_699.g19550, unitig_699.g19662, unitig_699.g19666, unitig_699.g19745, unitig_744.g24355, unitig_744.g24469, unitig_744.g24470, unitig_744.g24539, unitig_744.g24557, unitig_744.g24621, unitig_744.g24622, unitig_746.g26575, unitig_746.g26885, unitig_747.g21159, unitig_747.g21326, unitig_747.g21383,
unitig_747.g21422, unitig_747.g21543, unitig_747.g22050, unitig_748.g7061, unitig_748.g7062, unitig_748.g8106, unitig_748.g8180, unitig_749.g13348, unitig_749.g13727, unitig_749.g13862, unitig_749.g13968, unitig_750.g28401, unitig_750.g28402, unitig_8.g3104, unitig_8.g3629, unitig_8.g3894, unitig_8.g4092, unitig_8.g4799, unitig_8.g5053, unitig_85.g27304, unitig_88.g27677, unitig_88.g27745, unitig_899.g14734, unitig_899.g14745, unitig_899.g14922,
unitig_899.g15404, unitig_899.g15630, unitig_90.g27539

Solute transport > carrier-mediated transport > OPT family (21):
unitig_0.g321, unitig_0.g627, unitig_21.g20273, unitig_21.g20700, unitig_22.g6360, unitig_32.g10736, unitig_32.g10737, unitig_32.g11780, unitig_37.g12170, unitig_37.g12171, unitig_37.g12172, unitig_37.g12180, unitig_5.g31001, unitig_60.g25468, unitig_60.g25469, unitig_60.g25632, unitig_744.g24195, unitig_748.g7059, unitig_748.g7133, unitig_748.g8250, unitig_92.g28100

Solute transport > carrier-mediated transport > ZIP family (13):
- unitig_0.g717
- unitig_21.g20197
- unitig_21.g20198
- unitig_21.g20199
- unitig_21.g20203
- unitig_21.g20204
- unitig_22.g5612
- unitig_32.g11020
- unitig_37.g12197
- unitig_62.g23298
- unitig_747.g21293
- unitig_747.g22043
- unitig_748.g8021

Solute transport > carrier-mediated transport > VIT family (7):
- unitig_22.g5605
- unitig_26.g9006
- unitig_27.g25168
- unitig_52.g17091
- unitig_52.g17700
- unitig_749.g14113
- unitig_8.g4013

Solute transport > carrier-mediated transport > solute transporter (MTCC) (67):
unitig_0.g2141 unitig_88.g27696 unitig_27.g24732 unitig_0.g2142 unitig_27.g24791 unitig_749.g13917 unitig_26.g10617 unitig_748.g8477 unitig_0.g351 unitig_88.g27786 unitig_8.g4993 unitig_62.g23531 unitig_90.g27529 unitig_736.g22511 unitig_32.g10707 unitig_748.g8640 unitig_699.g19378 unitig_8.g3192 unitig_27.g24731 unitig_22.g6636 unitig_21.g20144 unitig_90.g27502 unitig_22.g6285 unitig_52.g17520 unitig_747.g21237
unitig_736.g22629 unitig_0.g2576 unitig_32.g11799 unitig_578.g16490 unitig_747.g21455 unitig_46.g17911 unitig_85.g27359 unitig_8.g5059 unitig_61.g26315 unitig_8.g5055 unitig_699.g19382 unitig_22.g6223 unitig_8.g3341 unitig_578.g16199 unitig_62.g23936 unitig_26.g9898 unitig_32.g10700 unitig_32.g10915 unitig_62.g23769 unitig_747.g21628 unitig_37.g12393 unitig_37.g12289 unitig_699.g19391 unitig_62.g23326 unitig_61.g26354
unitig_26.g9801 unitig_699.g19390 unitig_0.g1096 unitig_746.g26875 unitig_62.g23388 unitig_61.g26299 unitig_32.g11600 unitig_32.g10914 unitig_46.g17901 unitig_899.g15106 unitig_62.g23535 unitig_26.g9899 unitig_8.g3239 unitig_748.g8064 unitig_32.g10806 unitig_26.g10254 unitig_0.g1462

Solute transport > carrier-mediated transport > maltose transporter (MEX) (1):
unitig_744.g24563

Solute transport > carrier-mediated transport > anion channel / anion:proton antiporter (CLC) (6):
unitig_0.g2080, unitig_0.g2081, unitig_0.g2409, unitig_22.g6328, unitig_744.g24500, unitig_748.g8202

Solute transport > carrier-mediated transport > nucleoside transporter (ENT) (4):
- unitig_61.g26111
- unitig_749.g13269
- unitig_21.g20227
- unitig_62.g23520

Solute transport > carrier-mediated transport > phosphate transporter (PHT2) (1):
- unitig_747.g21153

Solute transport > carrier-mediated transport > glycerate:glycolate transporter (PLGG1) (1):
unitig_747.g21935

Solute transport > carrier-mediated transport > potassium/sodium cation transporter (HKT) (6):
unitig_32.g11154, unitig_26.g9128, unitig_85.g27242, unitig_26.g9127, unitig_578.g16736, unitig_578.g16735

Solute transport > carrier-mediated transport > MFS superfamily (149):
- unitig_0.g203
- unitig_0.g2240
- unitig_0.g2243
- unitig_0.g2244
- unitig_0.g2316
- unitig_0.g2451
- unitig_0.g2507
- unitig_0.g442
- unitig_0.g443
- unitig_0.g601
- unitig_21.g20315
- unitig_21.g20316
- unitig_21.g20362
- unitig_21.g20457
- unitig_21.g20458
- unitig_21.g20547
- unitig_21.g20583
- unitig_21.g20706
- unitig_21.g20774
- unitig_21.g20775
- unitig_21.g20959
- unitig_22.g5217
- unitig_22.g6839
- unitig_26.g8822
- unitig_26.g8946
- unitig_26.g8985
- unitig_26.g9035
- unitig_26.g9284
- unitig_26.g9790
- unitig_27.g24841
- unitig_27.g24842
- unitig_27.g24861
- unitig_27.g24961
- unitig_27.g24962
- unitig_27.g25298
- unitig_27.g25299
- unitig_32.g10845
- unitig_32.g10846
- unitig_32.g10880
- unitig_32.g10883
- unitig_32.g10934
- unitig_32.g11197
- unitig_32.g11690
- unitig_37.g11926
- unitig_37.g12489
- unitig_37.g12681
- unitig_37.g12737
- unitig_37.g13068
- unitig_37.g13105
- unitig_41.g31641
- unitig_46.g17922
- unitig_46.g17975
- unitig_46.g18037
- unitig_46.g18185
- unitig_46.g18307
- unitig_46.g18661
- unitig_52.g17080
- unitig_52.g17081
- unitig_52.g17408
- unitig_52.g17409
- unitig_52.g17570
- unitig_52.g17711
- unitig_578.g15792
- unitig_578.g15800
- unitig_578.g15871
- unitig_578.g15964
- unitig_578.g16255
- unitig_578.g16336
- unitig_578.g16337
- unitig_578.g16380
- unitig_578.g16424
- unitig_578.g16425
- unitig_578.g16471
- unitig_578.g16681
- unitig_60.g25521
- unitig_60.g25813
- unitig_61.g26484
- unitig_62.g23172
- unitig_62.g23775
- unitig_699.g19100
- unitig_699.g19316
- unitig_699.g19379
- unitig_699.g19544
- unitig_699.g19679
- unitig_699.g19709
- unitig_699.g19833
- unitig_736.g22444
- unitig_736.g22804
- unitig_744.g23964
- unitig_744.g24388
- unitig_744.g24441
- unitig_744.g24477
- unitig_746.g26556
- unitig_746.g26869
- unitig_747.g21173
- unitig_747.g21286
- unitig_747.g21356
- unitig_747.g21558
- unitig_747.g21561
- unitig_747.g21685
- unitig_747.g21690
- unitig_747.g21759
- unitig_747.g21769
- unitig_747.g21809
- unitig_748.g7051
- unitig_748.g7070
- unitig_748.g7156
- unitig_748.g7287
- unitig_748.g7324
- unitig_748.g7325
- unitig_748.g7601
- unitig_748.g8310
- unitig_748.g8570
- unitig_749.g13180
- unitig_749.g13253
- unitig_749.g13727
- unitig_749.g13728
- unitig_749.g13877
- unitig_749.g13878
- unitig_749.g13879
- unitig_749.g13880
- unitig_749.g14079
- unitig_749.g14180
- unitig_750.g28445
- unitig_8.g3114
- unitig_8.g3230
- unitig_8.g3232
- unitig_8.g3415
- unitig_8.g3589
- unitig_8.g3668
- unitig_8.g3868
- unitig_8.g3869
- unitig_8.g3885
- unitig_8.g3916
- unitig_8.g3937
- unitig_8.g4466
- unitig_8.g4488
- unitig_8.g4747
- unitig_8.g4946
- unitig_8.g4986
- unitig_88.g27609
- unitig_899.g14475
- unitig_899.g14788
- unitig_899.g14845
- unitig_899.g15011
- unitig_899.g15012
- unitig_899.g15416
- unitig_899.g15478
- unitig_92.g28269

Solute transport > carrier-mediated transport > manganese/calcium cation transporter (BICAT) (5):
unitig_26.g9569, unitig_578.g16562, unitig_62.g23718, unitig_62.g23813, unitig_749.g13504

Solute transport > carrier-mediated transport > fatty acid transporter (FAX) (2):
- unitig_578.g16119
- unitig_62.g23280

Solute transport > carrier-mediated transport > MPC pyruvate carrier complex (3):
- unitig_21.g20238
- unitig_747.g21749
- unitig_85.g27307

Solute transport > carrier-mediated transport > plastidial nitrite transporter (NITR2) (2):
unitig_0.g783, unitig_899.g15402

Solute transport > carrier-mediated transport > plastidial iron permease (PIC1) (2):
unitig_8.g3679 unitig_22.g5194

Solute transport > carrier-mediated transport > choline transporter (CHER/CTL1) (1):
unitig_37.g12574

Solute transport > carrier-mediated transport > APC superfamily (92):
- unitig_26.g9914
- unitig_37.g12078
- unitig_26.g8795
- unitig_0.g106
- unitig_578.g16214
- unitig_61.g26268
- unitig_899.g14787
- unitig_32.g11632
- unitig_578.g15689
- unitig_37.g12629
- unitig_37.g12796
- unitig_21.g20927
- unitig_37.g12331
- unitig_747.g21240
- unitig_37.g12797
- unitig_747.g21165
- unitig_699.g19764
- unitig_32.g11110
- unitig_52.g17515
- unitig_21.g20877
- unitig_8.g3915
- unitig_92.g28131
- unitig_62.g23826
- unitig_37.g12314
- unitig_699.g19730
- unitig_744.g24146
- unitig_578.g16457
- unitig_899.g15479
- unitig_52.g17614
- unitig_22.g6740
- unitig_26.g9772
- unitig_0.g928
- unitig_578.g16134
- unitig_0.g792
- unitig_21.g20636
- unitig_21.g20935
- unitig_0.g1489
- unitig_0.g312
- unitig_736.g22263
- unitig_26.g10335
- unitig_62.g23367
- unitig_37.g12014
- unitig_27.g25197
- unitig_749.g14013
- unitig_749.g13570
- unitig_748.g7004
- unitig_0.g2202
- unitig_699.g19747
- unitig_21.g20481
- unitig_899.g15616
- unitig_899.g15115
- unitig_748.g7150
- unitig_26.g9926
- unitig_746.g26890
- unitig_21.g20658
- unitig_8.g4589
- unitig_747.g21956
- unitig_37.g12665
- unitig_8.g5012
- unitig_46.g18226
- unitig_748.g7550
- unitig_62.g23561
- unitig_26.g9458
- unitig_578.g15784
- unitig_26.g9590
- unitig_62.g23775
- unitig_746.g26689
- unitig_52.g17076
- unitig_60.g25487
- unitig_52.g17219
- unitig_52.g17128
- unitig_899.g14575
- unitig_60.g25665
- unitig_736.g22525
- unitig_750.g28466
- unitig_52.g17216
- unitig_60.g25651
- unitig_748.g7246
- unitig_8.g2959
- unitig_27.g24845
- unitig_26.g10019
- unitig_748.g7414
- unitig_37.g12081
- unitig_46.g18406
- unitig_747.g22062
- unitig_899.g14467
- unitig_578.g16527
- unitig_578.g16420
- unitig_0.g2203
- unitig_26.g9719
- unitig_52.g17491
- unitig_0.g1588

Solute transport > carrier-mediated transport > MOP superfamily (47):
unitig_26.g9043 unitig_47.g30756 unitig_578.g16611 unitig_26.g10353 unitig_62.g23147 unitig_37.g12832 unitig_748.g7085 unitig_8.g3791 unitig_8.g2931 unitig_8.g4865 unitig_8.g3163 unitig_52.g17224 unitig_46.g18692 unitig_32.g11061 unitig_37.g12376 unitig_749.g14006 unitig_46.g18479 unitig_26.g9524 unitig_749.g14007 unitig_8.g3162 unitig_26.g10350 unitig_748.g7086 unitig_0.g2776 unitig_0.g914 unitig_0.g2335
unitig_61.g26176 unitig_26.g10351 unitig_0.g52 unitig_22.g6463 unitig_26.g9042 unitig_736.g22581 unitig_749.g13530 unitig_46.g18503 unitig_37.g12770 unitig_37.g12813 unitig_748.g8493 unitig_32.g11036 unitig_32.g11130 unitig_578.g16157 unitig_26.g9282 unitig_749.g14008 unitig_27.g24872 unitig_37.g12973 unitig_27.g24871 unitig_25.g30568 unitig_37.g12814 unitig_37.g12516

Solute transport > carrier-mediated transport > BART superfamily (19):
unitig_52.g17441, unitig_22.g5484, unitig_748.g8690, unitig_26.g9846, unitig_0.g2005, unitig_62.g23733, unitig_52.g17119, unitig_62.g23077, unitig_27.g25266, unitig_746.g26891, unitig_37.g12783, unitig_27.g24897, unitig_21.g20529, unitig_578.g16343, unitig_32.g11839, unitig_0.g415, unitig_22.g5959, unitig_22.g6855, unitig_0.g1065

Solute transport > carrier-mediated transport > TOC superfamily (24):
- unitig_61.g26113
- unitig_27.g25089
- unitig_748.g8215
- unitig_0.g2354
- unitig_26.g9290
- unitig_52.g17371
- unitig_22.g5341
- unitig_32.g11867
- unitig_32.g10922
- unitig_578.g15776
- unitig_32.g11868
- unitig_26.g9384
- unitig_747.g21353
- unitig_37.g12546
- unitig_0.g622
- unitig_0.g1448
- unitig_21.g20886
- unitig_61.g26480
- unitig_749.g14339
- unitig_699.g19797
- unitig_52.g17609
- unitig_748.g7695
- unitig_26.g9514
- unitig_26.g9383

Solute transport > carrier-mediated transport > IT superfamily (10):
- unitig_22.g6204
- unitig_27.g25230
- unitig_27.g25350
- unitig_27.g25351
- unitig_32.g11700
- unitig_37.g12803
- unitig_62.g23627
- unitig_699.g19579
- unitig_747.g21777
- unitig_748.g7600

Solute transport > carrier-mediated transport > CPA superfamily (24):
unitig_0.g1142 unitig_0.g197 unitig_0.g380 unitig_22.g6236 unitig_26.g10052 unitig_26.g9409 unitig_27.g25301 unitig_27.g25341 unitig_32.g10864 unitig_32.g10974 unitig_32.g11748 unitig_37.g11906 unitig_37.g11941 unitig_37.g12464 unitig_46.g18834 unitig_61.g26191 unitig_746.g26705 unitig_748.g7517 unitig_748.g8573 unitig_8.g3808 unitig_88.g27681 unitig_88.g27772 unitig_899.g15228 unitig_92.g28155

Solute transport > carrier-mediated transport > CDF superfamily (21):
unitig_27.g25109 unitig_62.g23496 unitig_21.g20662 unitig_578.g16442 unitig_744.g24644 unitig_62.g23052 unitig_744.g24036 unitig_746.g26576 unitig_699.g19270 unitig_748.g7079 unitig_8.g3715 unitig_748.g7078 unitig_746.g26717 unitig_744.g24035 unitig_699.g19439 unitig_748.g7080 unitig_37.g12198 unitig_26.g9091 unitig_0.g2270 unitig_746.g26829 unitig_26.g9978
